Organism: Nonomuraea soli. Proteins placed by automatic annotation (unreviewed entries).

Member: dTDP-4-dehydrorhamnose 3,5-epimerase (EC 5.1.3.13). Genes: HNR30_009364 (A0A7W0CV83), HNR30_008677 (A0A7W0HVY1)
  dTDP-4-dehydro-6-deoxy-alpha-D-glucose = dTDP-4-dehydro-beta-L-rhamnose [RHEA:16969]
Other members. Genes: HNR30_008678 (A0A7W0CU53), HNR30_009363 (A0A7W0CVF5), HNR30_008324 (A0A7W0HV79)

Pathway: dTDP-L-rhamnose biosynthesis (carbohydrate biosynthesis) in Nonomuraea soli.
